Other types of O-glycan biosynthesis - Bombiscardovia apis
KEGG pathway bapk00514
Organism: Bombiscardovia apis (Prokaryotes > Bacteria > Actinomycetota > Bombiscardovia)
Projected from a reference pathway through KEGG orthologs, so not all of it need apply to this organism.
Only part of this genome's gene assignments is listed here.
Class: Metabolism > Glycan biosynthesis and metabolism

O-linked glycosylation is the attachment of monosaccharides to the hydroxyl groups of amino acids, mostly serine and threonine, and is found in eukaryotes, archaea and bacteria. O-glycans exhibit diverse types of modifications where the innermost monosaccharide is N-acetylgalactosamine (map00512), mannose in mammals (map00515), and others (this map) including N-acetylglucosamine, fucose, glucose, galactose, mannose in yeast and arabinose in plants.

Reactions:
* Dolichyl phosphate D-mannose + [Protein]-L-serine <=> Dolichyl phosphate + G13027 (R07620, EC 2.4.1.109). Catalysed by dolichyl-phosphate-mannose-protein mannosyltransferase: KIMH_14120.
